Adenosylcobalamin biosynthesis in Pseudoalteromonas luteoviolacea DSM 6061

Class: Cofactor biosynthesis. Proteins placed by automatic annotation (unreviewed entries).

Sub-pathway: adenosylcobalamin from cob(II)yrinate a,c-diamide
Step 2 of 7: corrinoid adenosyltransferase (EC 2.5.1.17). Genes: N475_07505 (A0A167BS75)
  2 cob(II)alamin + reduced [electron-transfer flavoprotein] + 2 ATP = 2 adenosylcob(III)alamin + 2 triphosphate + oxidized [electron-transfer flavoprotein] + 3 H(+) [RHEA:28671]
  2 cob(II)yrinate a,c diamide + reduced [electron-transfer flavoprotein] + 2 ATP = 2 adenosylcob(III)yrinate a,c-diamide + 2 triphosphate + oxidized [electron-transfer flavoprotein] + 3 H(+) [RHEA:11528]
Step 5 of 7: adenosylcobinamide-phosphate guanylyltransferase (EC 2.7.7.62); adenosylcobinamide kinase (EC 2.7.1.156). Genes: N475_07495 (A0A167BS54)
  adenosylcob(III)inamide phosphate + GTP + H(+) = adenosylcob(III)inamide-GDP + diphosphate [RHEA:22712]
  adenosylcob(III)inamide + ATP = adenosylcob(III)inamide phosphate + ADP + H(+) [RHEA:15769]
  adenosylcob(III)inamide + GTP = adenosylcob(III)inamide phosphate + GDP + H(+) [RHEA:15765]
Step 7 of 7: adenosylcobinamide-GDP ribazoletransferase (EC 2.7.8.26). Genes: cobS (N475_07490, A0A167BS44)
  alpha-ribazole 5'-phosphate + adenosylcob(III)inamide-GDP = adenosylcob(III)alamin 5'-phosphate + GMP + H(+) [RHEA:23560]
  alpha-ribazole + adenosylcob(III)inamide-GDP = adenosylcob(III)alamin + GMP + H(+) [RHEA:16049]

Sub-pathway: precorrin-2 from uroporphyrinogen III
Step 1 of 1: uroporphyrinogen-III C-methyltransferase (EC 2.1.1.107); precorrin-2 dehydrogenase (EC 1.3.1.76); sirohydrochlorin ferrochelatase (EC 4.99.1.4). Genes: cysG (N475_18495, A0A166W2G2)
  uroporphyrinogen III + 2 S-adenosyl-L-methionine = precorrin-2 + 2 S-adenosyl-L-homocysteine + H(+) [RHEA:32459]
  precorrin-2 + NAD(+) = sirohydrochlorin + NADH + 2 H(+) [RHEA:15613]
  siroheme + 2 H(+) = sirohydrochlorin + Fe(2+) [RHEA:24360]

Not placed at a step:
Other members. Genes: cobQ (N475_07500, A0A167BS64), N475_06715 (A0A167CEG9)
